Organism: Vicia faba var. faba

Inferred computationally, by protein orthology, from the curated rice pathway; names of forms and residue numbers follow that pathway's proteins.

Steps in order:

Step 1. Allene-oxide cyclase
Equation: 12,13(S)-epoxylinolenate => 12-oxo-cis-10,15-phytodienoate
Compartment: cytosol
Catalysed by: Homologues of allene oxide cyclase 4 (LOC_OS03G32314.1), allene-oxide cyclase activity (EC 5.3.99.6)
Where:
  12,13(S)-epoxylinolenate = (9Z,13S,15Z)-12,13-epoxyoctadeca-9,11,15-trienoic acid
  12-oxo-cis-10,15-phytodienoate = (15Z)-12-oxophyto-10,15-dienoic acid
  Homologues of allene oxide cyclase 4 (LOC_OS03G32314.1) = any of Vfaba.Hedin2.R1.1g021560, Vfaba.Hedin2.R1.1g021600, Vfaba.Hedin2.R1.1g126920
Next: step 2

Step 2. 12-oxophytodienoate reductase
Equation: NADPH + 12-oxo-cis-10,15-phytodienoate + H+ => NADP+ + 3-oxo-2-(cis-2'-pentenyl)-cyclopentane-1-octanoate
Compartment: cytosol
Catalysed by: Vfaba.Hedin2.R1.4g208440, 12-oxophytodienoate reductase activity (EC 1.3.1.42)
Where:
  3-oxo-2-(cis-2'-pentenyl)-cyclopentane-1-octanoate = 8-[(1R,2R)-3-oxo-2-{(Z)-pent-2-en-1-yl}cyclopentyl]octanoic acid

Step 3. a phosphatidylcholine+H2O->a 1-acyl-2-lyso-glycerophosphocholine+linolenate
Equation: PC + H2O => 1-acylglycerophosphocholine + ALA
Compartment: cytosol
Catalysed by: Vfaba.Hedin2.R1.1g150280, A2-type glycerophospholipase activity (EC 3.1.1.4)
Where:
  PC = 1,2-diacyl-sn-glycero-3-phosphocholine
  ALA = alpha-linolenic acid
Next: step 4

Step 4. O2+linolenate->13-HPOT
Equation: ALA + O2 => 13-HPOT
Compartment: cytosol
Catalysed by: Linoleate 13S-lipoxygenase., linoleate 13S-lipoxygenase activity (EC 1.13.11.12)
Where:
  13-HPOT = (9Z,11E,13S,15Z)-13-hydroperoxyoctadeca-9,11,15-trienoic acid
  Linoleate 13S-lipoxygenase. = any of Vfaba.Hedin2.R1.4g058960, Vfaba.Hedin2.R1.6g023240

Participating genes (7): Vfaba.Hedin2.R1.1g021560, Vfaba.Hedin2.R1.1g021600, Vfaba.Hedin2.R1.1g126920, Vfaba.Hedin2.R1.1g150280, Vfaba.Hedin2.R1.4g058960, Vfaba.Hedin2.R1.4g208440, Vfaba.Hedin2.R1.6g023240

Name of the pathway: Jasmonic acid biosynthesis
Plant Reactome R-VFA-1119332; GO: jasmonic acid biosynthetic process (GO:0009695)

Parent pathway: Hormone signaling, transport, and metabolism